# Fanconi anemia pathway - Oncorhynchus gorbuscha (pink salmon)
KEGG pathway ogo03460
Organism: Oncorhynchus gorbuscha (pink salmon) (Eukaryotes > Animals > Fishes > other Teleostei)
Genes are placed on KEGG's reference pathway by orthology. The organism may not use every step.
Class: Genetic Information Processing > Replication and repair

The Fanconi anemia pathway is required for the efficient repair of damaged DNA, especially interstrand cross-links (ICLs). DNA ICL is directly recognized by FANCM and associated proteins, that recruit the FA core complex. The FA core complex monoubiquitinates FANCD2 and FANCI. The monoubiquitinated FANCD2/FANCI becomes an active form and interacts with a series of DNA repair proteins and facilitates downstream repair pathways. Fanconi anemia is caused by mutations in one of at least 13 FA genes and is characterized by congenital growth abnormalities, bone marrow failure and cancer predisposition.

## Interactions and regulation (reference wiring, genes placed by orthology)
* Key: -> activation, -| inhibition, => induced expression, =| repressed expression, --- binding, -+- dissociation, ..> indirect effect, -/- lost interaction, ... state change.
* The complex of 124024949 [ATRIP] + atr phosphorylates fancm, 124037776 [FANCA], fancg and fanci
* fancm --- faap24; cenps/124018957 [STRA13]/124026062 [STRA13]
* faap24 --- telo2
* telo2 -> atr
* atr phosphorylates 124048417 [BRCA1]
* the complex of usp1 + 123991368 [WDR48]/124009943 [WDR48]/124039146 [WDR48] -| fancl
* The complex of fancm + fancg + fancl + faap100 + 124037776 [FANCA] + fancb + ube2t + cenps/124018957 [STRA13]/124026062 [STRA13] + fancc + faap24 + 123991171 [HES1] group (123991171 [HES1], 123997720 [HES1], 124010117 [HES1], 124021836 [HES1], 124041002 [HES1], 124045181 [HES1]) + fance + fancf ubiquitinates fanci and fancd2
* fancd2 -> brca2; fan1
* brca2 -> 123990826 [RAD51]/123995151 [RAD51]
* fan1 -> the complex of mlh1 + 124040197 [PMS2]
* the complex of blm + rmi1 + top3b/124019945 [TOP3] --- fancm; rpa2 group (rpa2, 123992728 [RFA1], 124005678 [RFA1], 123997576 [RFA2], 124012654 [RPA3], 124043343 [RPA3])
* 123992813 [BRIP1] --- brca2
* 123992813 [BRIP1] -> the complex of mlh1 + 124040197 [PMS2]
* brca2 -> 123999780 [RAD51L2]/124011253 [RAD51L2]

## Genes
* 123990676: DNA polymerase zeta catalytic subunit-like isoform X1 [K02350; EC 2.7.7.7]
* rev3l (123995011): DNA polymerase zeta catalytic subunit [K02350; EC 2.7.7.7]
* 124019945: LOW QUALITY PROTEIN: DNA topoisomerase 3-alpha-like [K03165; EC 5.6.2.1]
* top3b (124034698): DNA topoisomerase 3-beta-1 [K03165; EC 5.6.2.1]
* polh (124041262): DNA polymerase eta isoform X1 [K03509; EC 2.7.7.7]
* poli (124034494): LOW QUALITY PROTEIN: DNA polymerase iota [K03510; EC 2.7.7.7]
* 124034230: DNA polymerase kappa-like isoform X1 [K03511; EC 2.7.7.7]
* 124036426: DNA polymerase kappa-like isoform X1 [K03511; EC 2.7.7.7]
* 124044189: DNA repair protein REV1-like isoform X1 [K03515; EC 2.7.7.-]
* rev1 (124044543): DNA repair protein REV1 isoform X1 [K03515; EC 2.7.7.-]
* 123990826: DNA repair protein RAD51 homolog A [K04482]
* 123995151: LOW QUALITY PROTEIN: DNA repair protein RAD51 homolog 1-like [K04482]
* 123991171: transcription factor HES-1-B-like [K06054]
* 123997720: transcription factor HES-1-like [K06054]
* 124010117: transcription factor HES-1-B-like [K06054]
* 124021836: transcription factor HES-4-B-like isoform X1 [K06054]
* 124041002: transcription factor HES-1-B-like [K06054]
* 124045181: transcription factor HES-4-B-like [K06054]
* atr (124010804): serine/threonine-protein kinase ATR [K06640; EC 2.7.11.1]
* 123992728: replication protein A 70 kDa DNA-binding subunit-like isoform X1 [K07466]
* 124005678: replication protein A 70 kDa DNA-binding subunit-like isoform X1 [K07466]
* mlh1 (124041456): DNA mismatch repair protein Mlh1 [K08734]
* brca2 (123994837): breast cancer type 2 susceptibility protein isoform X1 [K08775]
* mus81 (124008855): crossover junction endonuclease MUS81 [K08991; EC 3.1.22.-]
* slx4 (124015555): LOW QUALITY PROTEIN: structure-specific endonuclease subunit SLX4 [K10484]
* 124048417: breast cancer type 1 susceptibility protein homolog isoform X1 [K10605; EC 2.3.2.27]
* fancl (124020844): E3 ubiquitin-protein ligase FANCL [K10606; EC 2.3.2.27]
* 123997576: replication protein A 32 kDa subunit-like [K10739]
* rpa2 (124004844): replication protein A 32 kDa subunit [K10739]
* 124012654: replication protein A 14 kDa subunit-like [K10740]
* 124043343: replication protein A 14 kDa subunit-like [K10740]
* ercc4 (124039310): LOW QUALITY PROTEIN: DNA repair endonuclease XPF [K10848; EC 3.1.-.-]
* ercc1 (124031333): DNA excision repair protein ERCC-1 [K10849]
* 124040197: LOW QUALITY PROTEIN: mismatch repair endonuclease PMS2-like [K10858]
* 123999780: DNA repair protein RAD51 homolog 3-like [K10870]
* 124011253: DNA repair protein RAD51 homolog 3-like [K10870]
* eme1 (124038451): crossover junction endonuclease EME1 isoform X1 [K10882; EC 3.1.22.-]
* 124037776: Fanconi anemia group A protein-like isoform X1 [K10888]
* fancb (124045918): LOW QUALITY PROTEIN: Fanconi anemia group B protein [K10889]
* fancc (124034122): Fanconi anemia group C protein [K10890]
* fancd2 (124003503): Fanconi anemia group D2 protein [K10891]
* fance (124023189): Fanconi anemia group E protein [K10892]
* fancf (124036982): Fanconi anemia group F protein isoform X1 [K10893]
* fancg (124033281): Fanconi anemia group G protein isoform X1 [K10894]
* fanci (124035213): Fanconi anemia group I protein isoform X1 [K10895]
* fancm (124046252): Fanconi anemia group M protein isoform X1 [K10896]
* faap24 (124033836): Fanconi anemia core complex-associated protein 24 [K10898]
* blm (124036418): Bloom syndrome protein homolog isoform X1 [K10901; EC 5.6.2.4]
* 124024949: ATR-interacting protein [K10905]
* rmi1 (124034549): recQ-mediated genome instability protein 1 [K10990]
* faap100 (124040205): Fanconi anemia core complex-associated protein 100 isoform X1 [K10993]
* telo2 (124039955): telomere length regulation protein TEL2 homolog isoform X1 [K11137]
* cenps (124002564): centromere protein S [K11511]
* usp1 (123996646): ubiquitin carboxyl-terminal hydrolase 1 isoform X1 [K11832; EC 3.4.19.12]
* ube2t (124023732): ubiquitin-conjugating enzyme E2 T isoform X1 [K13960; EC 2.3.2.23]
* slx1b (124008270): structure-specific endonuclease subunit SLX1 [K15078; EC 3.6.1.-]
* 124018957: centromere protein X-like [K15360]
* 124026062: centromere protein X-like [K15360]
* 123991368: WD repeat-containing protein 48-like isoform X1 [K15361]
* 124009943: WD repeat-containing protein 48-like isoform X1 [K15361]
* 124039146: WD repeat-containing protein 48 isoform X1 [K15361]
* 123992813: Fanconi anemia group J protein homolog isoform X1 [K15362; EC 5.6.2.3]
* fan1 (124037492): fanconi-associated nuclease 1 isoform X1 [K15363; EC 3.1.21.-, 3.1.4.1]
* poln (124013615): LOW QUALITY PROTEIN: DNA polymerase nu [K16618; EC 2.7.7.7]
